Homologous recombination - Methylomarinum roseum
KEGG pathway mech03440
Organism: Methylomarinum roseum (Prokaryotes > Bacteria > other Gammaproteobacteria > Methylomarinum)
The steps and any description are KEGG's general ones. This genome's genes are matched to them by orthology.
Class: Genetic Information Processing > Replication and repair

Homologous recombination (HR) is essential for the accurate repair of DNA double-strand breaks (DSBs), potentially lethal lesions. HR takes place in the late S-G2 phase of the cell cycle and involves the generation of a single-stranded region of DNA, followed by strand invasion, formation of a Holliday junction, DNA synthesis using the intact strand as a template, branch migration and resolution. It is investigated that RecA/Rad51 family proteins play a central role. The breast cancer susceptibility protein Brca2 and the RecQ helicase BLM (Bloom syndrome mutated) are tumor suppressors that maintain genome integrity, at least in part, through HR.

Genes:
- recJ (Q9L42_013185): (GenBank) single-stranded-DNA-specific exonuclease RecJ [K07462; EC 3.1.-.-]
- recJ (Q9L42_020435): (GenBank) single-stranded-DNA-specific exonuclease RecJ [K07462; EC 3.1.-.-]
- ssb (Q9L42_013920): (GenBank) single-stranded DNA-binding protein [K03111]
- recF (Q9L42_003580): (GenBank) DNA replication/repair protein RecF [K03629]
- recO (Q9L42_016540): (GenBank) DNA repair protein RecO [K03584]
- recR (Q9L42_011405): (GenBank) recombination mediator RecR [K06187]
- recA (Q9L42_008095): (GenBank) recombinase RecA [K03553]
- polA (Q9L42_003090): (GenBank) DNA polymerase I [K02335; EC 2.7.7.7]
- ruvA (Q9L42_019600): (GenBank) Holliday junction branch migration protein RuvA [K03550]
- ruvB (Q9L42_019595): (GenBank) Holliday junction branch migration DNA helicase RuvB [K03551; EC 5.6.2.4]
- ruvC (Q9L42_019605): (GenBank) crossover junction endodeoxyribonuclease RuvC [K01159; EC 3.1.21.10]
- recG (Q9L42_007080): (GenBank) ATP-dependent DNA helicase RecG [K03655; EC 5.6.2.4]
- Q9L42_011460: ATP-binding protein [K03655; EC 5.6.2.4]
- Q9L42_020430: helicase-related protein [K03655; EC 5.6.2.4]
- recB (Q9L42_004730): (GenBank) exodeoxyribonuclease V subunit beta [K03582; EC 3.1.11.5]
- recC (Q9L42_004725): (GenBank) exodeoxyribonuclease V subunit gamma [K03583; EC 3.1.11.5]
- recD (Q9L42_006005): (GenBank) exodeoxyribonuclease V subunit alpha [K03581; EC 3.1.11.5]
- dnaE (Q9L42_011350): (GenBank) DNA polymerase III subunit alpha [K02337; EC 2.7.7.7]
- dnaE (Q9L42_020185): (GenBank) DNA polymerase III subunit alpha [K02337; EC 2.7.7.7]
- dnaN (Q9L42_003585): (GenBank) DNA polymerase III subunit beta [K02338; EC 2.7.7.7]
- dnaX (Q9L42_011395): (GenBank) DNA polymerase III subunit gamma/tau [K02343; EC 2.7.7.7]
- holA (Q9L42_020100): (GenBank) DNA polymerase III subunit delta [K02340; EC 2.7.7.7]
- holB (Q9L42_017055): (GenBank) DNA polymerase III subunit delta' [K02341; EC 2.7.7.7]
- dnaQ (Q9L42_012235): (GenBank) DNA polymerase III subunit epsilon [K02342; EC 2.7.7.7]
- Q9L42_020425: exonuclease domain-containing protein [K02342; EC 2.7.7.7]
- dnaQ (Q9L42_020875): (GenBank) DNA polymerase III subunit epsilon [K02342; EC 2.7.7.7]
- Q9L42_006755: DNA polymerase III subunit chi [K02339; EC 2.7.7.7]
- Q9L42_003210: primosomal protein N' [K04066; EC 5.6.2.4]
